One subsystem of EMBL GEMs Kushneria marisflavi SW32, a genome-scale metabolic model of Kushneria marisflavi SW32: 3 reactions and 6 genes.
The model file names no subsystems; reactions are grouped by the subsystem or pathway that their identifiers have in BiGG, VMH, KEGG or MetaCyc, so a group may be only a fragment of its pathway.

1. HPA permease
   H+ [periplasm] + 3 Hydroxyphenylacetic acid [periplasm] -> H+ [cytosol] + 3 Hydroxyphenylacetic acid [cytosol]
   Genes: WP_086900417.1 or WP_086900591.1

2. HPA monooxygenase, EC 1.14.14.9
   H+ + Nicotinamide adenine dinucleotide - reduced + O2 + 3 Hydroxyphenylacetic acid -> H2O + Nicotinamide adenine dinucleotide + 3-4-Dihydroxyphenylacetate  (cytosol)
   Genes: WP_086900149.1 and WP_086901793.1

3. Phenylacetic acid transport via outer membrane porin
   Phenylacetic acid [extracellular space] <-> Phenylacetic acid [periplasm]
   Genes: WP_086900659.1 or WP_086901132.1

Subsystem: Aromatic Acid Breakdown